DNA replication in Flagellimonas lutaonensis

Class: Genetic information processing. Proteins placed by automatic annotation (unreviewed entries).

Member: ribonucleoside-diphosphate reductase (EC 1.17.4.1). Genes: VC82_1543 (A0A0D5YSA0)
  a 2'-deoxyribonucleoside 5'-diphosphate + [thioredoxin]-disulfide + H2O = a ribonucleoside 5'-diphosphate + [thioredoxin]-dithiol [RHEA:23252]
Other members. Genes: VC82_1541 (A0A0D5YSC4)
